Organism: Streptomyces gilvosporeus. Proteins placed by automatic annotation (unreviewed entries).

Sub-pathway: succinyl-CoA from propanoyl-CoA
Step 3 of 3: methylmalonyl-CoA mutase (EC 5.4.99.2). Genes: B1H19_34040 (A0A1V0U080)
  (R)-methylmalonyl-CoA = succinyl-CoA [RHEA:22888]

Pathway: propanoyl-CoA degradation (metabolic intermediate metabolism) in Streptomyces gilvosporeus.
